D-Amino acid metabolism - Halorubrum lacusprofundi
KEGG pathway hla00470
Organism: Halorubrum lacusprofundi (Prokaryotes > Archaea > Methanobacteriota > Halorubrum)
Genes are placed on KEGG's reference pathway by orthology. The organism may not use every step.
Class: Metabolism > Metabolism of other amino acids

Reactions:
- 2,5-Dioxopentanoate => 2-Oxoglutarate. 2,5-Dioxopentanoate + NADP+ + H2O <=> 2-Oxoglutarate + NADPH + H+ (R00264, EC 1.2.1.26). Catalysed by 2,5-dioxopentanoate dehydrogenase: Hlac_2240.
- D-Glutamine => D-Glutamate. D-Glutamine + H2O <=> D-Glutamate + Ammonia (R01579, EC 3.5.1.2). Catalysed by phosphoribosylformylglycinamidine synthase subunit PurQ / glutaminase: Hlac_1249.
- D-Glutamate => N-Acetyl-D-glutamate. D-Glutamate + Acetyl-CoA <=> N-Acetyl-D-glutamate + CoA (R13096, EC 2.3.1.-). Catalysed by D-glutamate N-acetyltransferase: Hlac_1623.
- N-Acetyl-D-glutamate <=> N-Acetyl-L-glutamate (R13097, EC 5.1.1.25). Catalysed by L-Ala-D/L-Glu epimerase / N-acetyl-D-glutamate racemase: Hlac_1622.
- LL-2,6-Diaminoheptanedioate <=> meso-2,6-Diaminoheptanedioate (R02735, EC 5.1.1.7). Catalysed by diaminopimelate epimerase: Hlac_0671.
- meso-2,6-Diaminoheptanedioate => L-Lysine. meso-2,6-Diaminoheptanedioate <=> L-Lysine + CO2 (R00451, EC 4.1.1.20). Catalysed by diaminopimelate decarboxylase: Hlac_0670.
